Organism: Candidatus Mcinerneyibacterium aminivorans. Proteins placed by automatic annotation (unreviewed entries).

Other members. Genes: folK (FXF47_01505, A0A5D0MFZ3)

Pathway: tetrahydrofolate biosynthesis (cofactor biosynthesis) in Candidatus Mcinerneyibacterium aminivorans.
